L-methionine biosynthesis via salvage pathway in Bifidobacterium erythrocebi

Class: Amino-acid biosynthesis. Proteins placed by automatic annotation (unreviewed entries).

Other members. Genes: G1C98_0232 (A0A7Y0ESA9)
